Glycosphingolipid biosynthesis - globo and isoglobo series - Myotis lucifugus (little brown bat)
KEGG pathway mlf00603
Organism: Myotis lucifugus (little brown bat) (Eukaryotes > Animals > Mammals > Chiroptera)
Derived from the reference map by orthology, which does not show that the pathway is active here.
Class: Metabolism > Glycan biosynthesis and metabolism

Reactions:
- Globotriaosylceramide => Globoside. UDP-N-acetyl-D-galactosamine + Globotriaosylceramide <=> UDP + Globoside (R05962, EC 2.4.1.79). Catalysed by galactosylgalactosylglucosylceramide beta-D-acetylgalactosaminyltransferase: 102437524, B3GALNT1 (102439809).
- Lactosylceramide => iGb3-Cer. UDP-D-galactose + Lactosylceramide <=> UDP + iGb3-Cer (R11320, EC 2.4.1.87). Catalysed by alpha-1,3-galactosyltransferase 2: A3GALT2 (102418780).
- iGb3-Cer => iGb4-Cer. UDP-N-acetyl-D-galactosamine + iGb3-Cer <=> UDP + iGb4-Cer (R11321, EC 2.4.1.79). Catalysed by galactosylgalactosylglucosylceramide beta-D-acetylgalactosaminyltransferase: 102437524, B3GALNT1.
- Globotriaosylceramide => Lactosylceramide. H2O + Globotriaosylceramide <=> D-Galactose + Lactosylceramide (R05961, EC 3.2.1.22). Catalysed by alpha-galactosidase: GLA (102421834).
- Globoside => Globotriaosylceramide. H2O + Globoside <=> N-Acetyl-D-galactosamine + Globotriaosylceramide (R05963, EC 3.2.1.52). Catalysed by hexosaminidase: HEXB (102422819), HEXA (102425012).
- Globoside => Galactosylgloboside. UDP-D-galactose + Globoside <=> UDP + Galactosylgloboside (R05964, EC 2.4.1.-). Catalysed by beta-1,3-galactosyltransferase 5: 102417244, 102437880.
- (Gal)4 (GalNAc)1 (Glc)1 (GlcNAc)1 (Cer)1 => (Gal)4 (GalNAc)1 (Glc)1 (GlcNAc)1 (LFuc)1 (Cer)1. GDP-L-fucose + G00103 <=> GDP + G00104 (R05904, EC 2.4.1.152). Catalysed by 4-galactosyl-N-acetylglucosaminide 3-alpha-L-fucosyltransferase: FUT9 (102419938).
- Galactosylgloboside => Monosialylgalactosylgloboside. CMP-N-acetylneuraminate + Galactosylgloboside <=> CMP + Monosialylgalactosylgloboside (R05967, EC 2.4.3.2). Catalysed by beta-galactoside alpha-2,3-sialyltransferase (sialyltransferase 4A): ST3GAL1 (102420218); beta-galactoside alpha-2,3-sialyltransferase (sialyltransferase 4B): ST3GAL2 (102422789).
- Monosialylgalactosylgloboside => V3(NeuAc)2-Gb5Cer. Monosialylgalactosylgloboside + CMP-N-acetylneuraminate <=> V3(NeuAc)2-Gb5Cer + CMP (R13175, EC 2.4.3.8). Catalysed by alpha-N-acetylneuraminate alpha-2,8-sialyltransferase (sialyltransferase 8A): ST8SIA1 (102436879).
- Galactosylgloboside => Globo-H. GDP-L-fucose + Galactosylgloboside <=> GDP + Globo-H (R05968, EC 2.4.1.69). Catalysed by galactoside 2-L-fucosyltransferase 1/2: 102425138, FUT1 (102430088), 102433448, 102433757.
- Globo-H => Globo-A. Globo-H + UDP-N-acetyl-D-galactosamine <=> Globo-A + UDP (R13171, EC 2.4.1.40). Catalysed by histo-blood group ABO system transferase: 102435523, 102436658, 102436972.
- Globo-H => Globo-B. Globo-H + UDP-D-galactose <=> Globo-B + UDP (R13172, EC 2.4.1.37). Catalysed by histo-blood group ABO system transferase: 102435523, 102436658, 102436972.
- Forssman antigen => Globoside. H2O + Forssman antigen <=> N-Acetyl-D-galactosamine + Globoside (R05966, EC 3.2.1.49). Catalysed by alpha-N-acetylgalactosaminidase: NAGA (102422016).
- IV4-alpha-Gal-Gb4Cer => NORint. UDP-N-acetyl-D-galactosamine + IV4-alpha-Gal-Gb4Cer <=> UDP + NORint (R11379, EC 2.4.1.79). Catalysed by galactosylgalactosylglucosylceramide beta-D-acetylgalactosaminyltransferase: 102437524, B3GALNT1.
